AGORA2 Bacteroides ovatus ERR2221136: Tyrosine metabolism
Organism: Bacteroides ovatus ERR2221136
6 reactions and 7 genes.

reaction | equation | compartment | EC | gene rule | PMID
PACCOAL2r: phenylacetate-CoA ligase (hydroxyphenylacetate) | 4-hydroxyphenylacetate + ATP + CoA ⇌ AMP + 4-Hydroxyphenylacetyl-CoA + Diphosphate | cytosol | 6.2.1.- | - | -
IOR3: indolepyruvate ferredoxin oxidoreductase (hydroxyphenylpyvurate) | 3-(4-hydroxyphenyl)pyruvate + CoA + Oxidized ferredoxin + H+ ⇌ CO2 + Reduced ferredoxin + 4-Hydroxyphenylacetyl-CoA | cytosol | 1.2.7.8 | - | -
PPND: prephenate dehydrogenase | NAD+ + Prephenate → 3-(4-hydroxyphenyl)pyruvate + CO2 + NADH | cytosol | 1.3.1.12 | ERR2221136.contigs.RAST.CDS.3009 | -
TYRTA: Tyrosine Transaminase | 2-Oxoglutarate + L-tyrosine ⇌ 3-(4-hydroxyphenyl)pyruvate + L-glutamate | cytosol | 2.6.1.1, 2.6.1.5, 2.6.1.57, 2.6.1.9 | (ERR2221136.contigs.RAST.CDS.3800 or ERR2221136.contigs.RAST.CDS.221 or ERR2221136.contigs.RAST.CDS.3007 or ERR2221136.contigs.RAST.CDS.805) or ERR2221136.contigs.RAST.CDS.3007 or (ERR2221136.contigs.RAST.CDS.1457 and ERR2221136.contigs.RAST.CDS.2500) | -
PPND2: PrephenateNADP+ oxidoreductase(decarboxylating) | NADP+ + Prephenate → 3-(4-hydroxyphenyl)pyruvate + CO2 + NADPH | cytosol | 1.3.1.13 | ERR2221136.contigs.RAST.CDS.3009 | -
TYRCBOX: L-Tyrosine Carboxy-Lyase | H+ + L-tyrosine → CO2 + Tyramine | cytosol | 4.1.1.25, 4.1.1.28 | - | -